Organism: Triticum dicoccoides
Source: MapMan bin assignment (PLAZA 5.0)

Genes assigned to this bin (2):
- LOC119323688 (pre-mRNA-processing protein 40A-like)
- TRIDC6AG003450

MapMan bin: RNA processing > pre-mRNA splicing > U2-type-intron-specific major spliceosome > U1 small nuclear ribonucleoprotein particle (snRNP) > accessory protein activities > pre-mRNA-processing protein (PRP40A/B)
Identifier: 16.2.1.1.5.4
Parent bin: RNA processing > pre-mRNA splicing > U2-type-intron-specific major spliceosome > U1 small nuclear ribonucleoprotein particle (snRNP) > accessory protein activities
